Organism: Ananas comosus
Source: MapMan bin assignment (PLAZA 5.0)

Genes assigned to this bin (2):
- Aco026856
- Aco026855

MapMan bin: Protein modification > cysteine disulfide formation > apoplast > atypical quiescin sulfhydryl oxidase (QSOX)
Identifier: 18.12.4.1
Parent bin: Protein modification > cysteine disulfide formation > apoplast
